Organism: Bifidobacterium canis. Proteins placed by automatic annotation (unreviewed entries).

Other members. Genes: efp (GSD1FS_1039, A0A7K1J5F7)

Pathway: polypeptide chain elongation (protein biosynthesis) in Bifidobacterium canis.
